Propanoate degradation in Acetobacter tropicalis

Class: Organic acid metabolism. Proteins placed by automatic annotation (unreviewed entries).

Member: methylisocitrate lyase (EC 4.1.3.30). Genes: AtDm6_1235 (A0A094YSI9), AtDm6_3613 (A0A094ZD51)
  (2S,3R)-3-hydroxybutane-1,2,3-tricarboxylate = pyruvate + succinate [RHEA:16809]
